Reactions with no subsystem in Brevibacillus thermoruber 423
Subsystem of EMBL GEMs Brevibacillus thermoruber 423, a genome-scale metabolic model of Brevibacillus thermoruber 423. It holds 26 reactions and 26 genes.

1. Alcohol dehydrogenase (propanol) (ALCD3), EC 1.1.1.202
   NAD+ + 1-Propanol <-> H+ + NADH + Propanal  (cytosol)
   Genes: WP_029098252.1 or WP_035289387.1

2. Arsenate reductase (thioredoxin) (ASR2), EC 1.20.4.4
   Arsenate + Reduced thioredoxin -> Arsenite + H2O + Oxidized thioredoxin  (cytosol)
   Genes: WP_029098072.1

3. 4 carboxymuconolactone decarboxylase (CMLDC), EC 4.1.1.44
   4-Carboxymuconolactone -> CO2 + H+ + 5-Oxo-4,5-dihydrofuran-2-acetate  (cytosol)

4. Cysteine transaminase irreversible (CYSTAi), EC 2.6.1.3
   L-Glutamate + Mercaptopyruvate -> 2-Oxoglutarate + L-Cysteine  (cytosol)
   Genes: WP_029097642.1

5. Cysteine lyase (nadph) (CYSLY3)
   L-Cysteine + H+ + NADPH -> L-Alanine + Hydrogen sulfide + NADP+  (cytosol)
   Genes: WP_029100560.1

6. Biomass reaction (Growth)
   0.000215957 10-Formyltetrahydrofolate + 0.497466 L-Alanine + 0.000215957 S-Adenosyl-L-methionine + 0.286451 L-Arginine + 0.233442 L-Asparagine + 0.233442 L-Aspartate + 52.4155 ATP + 0.00504062 Calcium + 0.00504062 Chloride + 0.000557809 CoA + 9.68419e-05 Co2+ + 0.129292 CTP + 0.000686609 Cu2+ + 0.0886878 L-Cysteine + 0.0253397 DATP + 0.0261638 DCTP + 0.0261638 DGTP + 0.0253397 DTTP + 0.000215957 FAD + 0.00650293 Fe2+ + 0.00756142 Fe3+ + 0.254849 L-Glutamine + 0.254849 L-Glutamate + 0.59329 Glycine + 0.208303 GTP + 47.0666 H2O + 0.0917461 L-Histidine + 0.281354 L-Isoleucine + 0.189029 Potassium + 0.436303 L-Leucine + 0.332324 L-Lysine + 0.148832 L-Methionine + 0.00840103 Magnesium + 0.000215957 5,10-Methylenetetrahydrofolate + 0.000669178 Mn2+ + 9.68419e-05 Menaquinol 8 + 0.00177318 NAD+ + 0.000432883 NADP+ + 0.179414 L-Phenylalanine + 0.214074 L-Proline + 0.000215957 Pyridoxal 5'-phosphate + 0.000215957 Riboflavin + 0.208977 L-Serine + 0.004201 Sulfate + 0.000215957 5,6,7,8-Tetrahydrofolate + 0.000215957 Thiamine diphosphate + 0.245675 L-Threonine + 0.0550478 L-Tryptophan + 0.133541 L-Tyrosine + 0.0968419 Undecaprenyl-diphospho-N-acetylmuramoyl-(N-acetylglucosamine)-L-ala-D-glu-meso-2,6-diaminopimeloyl-D-ala-D-ala + 0.139553 UTP + 0.409798 L-Valine + 0.000330231 Zinc -> 52.2462 ADP + 52.2462 H+ + 52.242 Phosphate + 0.749462 Diphosphate  (cytosol)

7. SCYSSL (SCYSSL_1)
   2 Reduced glutathione + S-Sulfo-L-cysteine <-> L-Cysteine + Oxidized glutathione + H+ + Sulfite  (cytosol)

8. O succinylhomoserine lyase  L cysteine (SHSL1_1)
   L-Cysteine + O-Succinyl-L-homoserine -> H+ + Succinate + L Cystathionine  (cytosol)
   Genes: WP_029099914.1

9. Cystathionine g lyase (CYSTGL_1)
   H2O + L Cystathionine -> 2-Oxobutanoate + L-Cysteine + Ammonium  (cytosol)
   Genes: WP_029098391.1

10. Cystathionine b lyase (CYSTL_1)
   H2O + L Cystathionine -> L-Homocysteine + Ammonium + Pyruvate  (cytosol)
   Genes: WP_029099915.1

11. Cystathionine b synthase (CYSTS_2)
   L-Homocysteine + L-Serine -> H2O + L Cystathionine  (cytosol)
   Genes: WP_029098390.1

12. 3 hydroxyacyl CoA dehydratase  3 hydroxydodecanoyl CoA (ECOAH5_2)
   (S)-3-Hydroxydodecanoyl-CoA <-> H2O + Trans Dodec 2 enoyl CoA  (cytosol)
   Genes: WP_029097601.1 or WP_029099933.1

13. NAD(P)H-flavin oxidoreductase (FLDO), EC 1.5.1.39
   Reduced FMN + NADP+ -> FMN + H+ + NADPH  (cytosol)
   Genes: WP_029099445.1 or WP_029100130.1

14. Glutathione peroxidase (GTHPe_1)
   Oxidized glutathione + 2 H2O <-> 2 Reduced glutathione + Hydrogen peroxide  (extracellular space)
   Genes: WP_029098458.1

15. 3 hydroxyacyl CoA dehydrogenase  acetoacetyl CoA (HACD1_2)
   Acetoacetyl-CoA + H+ + NADH <-> NAD+ + S 3 Hydroxybutyryl CoA  (cytosol)
   Genes: WP_029098299.1 or WP_029100415.1

16. 3 hydroxyacyl CoA dehydratase  3 hydroxybutanoyl CoA (ECOAH1_2)
   S 3 Hydroxybutyryl CoA <-> Crotonoyl-CoA + H2O  (cytosol)
   Genes: WP_029097601.1 or WP_029099933.1

17. Hydroxymethylglutaryl CoA synthase (ir) (HMGCOASi), EC 2.3.3.10
   Acetoacetyl-CoA + Acetyl-CoA + H2O -> CoA + H+ + Hydroxymethylglutaryl CoA  (cytosol)

18. IMP cyclohydrolase (ICH), EC 3.5.4.10
   5-Formamido-1-(5-phospho-D-ribosyl)imidazole-4-carboxamide -> H2O + IMP  (cytosol)
   Genes: WP_029100815.1

19. Acetohydroxy acid isomeroreductase (KARA1i), EC 1.1.1.86
   (S)-2-Acetolactate + H+ + NADPH -> (R)-2,3-Dihydroxy-3-methylbutanoate + NADP+  (cytosol)
   Genes: WP_029097649.1

20. Methylmalonate semialdehyde dehydrogenase (MMSAD1_1)
   CoA + NAD+ + 2R 2 Methyl 3 oxopropanoate -> CO2 + NADH + Propanoyl-CoA  (cytosol)
   Genes: WP_029099110.1

21. Nicotinate phosphoribosyltransferase (NCTPPRT)
   Nicotinate D-ribonucleotide + Diphosphate <-> H+ + Nicotinate + 5-Phospho-alpha-D-ribose 1-diphosphate  (cytosol)
   Genes: WP_029100031.1

22. OP4ENH3, EC 4.2.1.80
   H2O + 2-Oxopent-4-enoate -> 4-Hydroxy-2-oxopentanoate  (cytosol)
   Genes: WP_029100136.1

23. HOPNTAL3, EC 4.1.3.39
   4-Hydroxy-2-oxopentanoate -> Acetaldehyde + Pyruvate  (cytosol)
   Genes: WP_029100138.1

24. Acetaldehyde:ferredoxin oxidoreductase (AOR_CL)
   Acetaldehyde + H2O + Ferredoxin (oxidized form 4:2) -> Acetate + 3 H+ + Ferredoxin (reduced form 4:2)  (cytosol)
   Genes: WP_029097665.1

25. Phosphoglycerate kinase (PGK_1)
   3-Phospho-D-glyceroyl phosphate + ADP <-> 3-Phospho-D-glycerate + ATP  (cytosol)
   Genes: WP_029098153.1

26. Phosphoglycerate mutase (PGM_1), EC 5.4.2.12
   3-Phospho-D-glycerate <-> D-Glycerate 2-phosphate  (cytosol)
   Genes: WP_029098155.1 or WP_029098709.1

Genes: WP_029098252.1, WP_035289387.1, WP_029097665.1, WP_029098072.1, WP_029100560.1, WP_029097642.1, WP_029098391.1, WP_029099915.1, WP_029098390.1, WP_029097601.1, WP_029099933.1, WP_029099445.1, WP_029100130.1, WP_029098458.1, WP_029098299.1, WP_029100415.1, WP_029100138.1, WP_029100815.1, WP_029097649.1, WP_029099110.1, WP_029100031.1, WP_029100136.1, WP_029098153.1, WP_029098155.1, WP_029098709.1, WP_029099914.1